Organism: Cupriavidus plantarum. Proteins placed by automatic annotation (unreviewed entries).

Member: thymidylate synthase (EC 2.1.1.45). Genes: thyA (C7419_1012005, A0A316EZL7)
  dUMP + (6R)-5,10-methylene-5,6,7,8-tetrahydrofolate = 7,8-dihydrofolate + dTMP [RHEA:12104]

Pathway: dTTP biosynthesis (pyrimidine metabolism) in Cupriavidus plantarum.
